Tryptophan metabolism in Megasphaera lornae
Subsystem of 1000568.3 (emmamglass/ProbioticsAndWomensHealth), a genome-scale metabolic model of Megasphaera lornae. It holds 5 reactions and 5 genes.
The model file names no subsystems; reactions are grouped by the subsystem or pathway that their identifiers have in BiGG, VMH, KEGG or MetaCyc, so a group may be only a fragment of its pathway.
The model names genes by KEGG entries, such as rsa:RSal33209_0845. These are probably homologs, not this organism's own genes.

reaction | equation | compartment | EC | gene rule | PMID
rxn11962_c: Hydorogen-peroxide:hydrogen-peroxide oxidoreductase | 2 3-Hydroxyanthranilate + 4 O2 → 2 O2- + Cinnavalininate + 2 H2O2 + 2 H+ | cytosol | 1.11.1.21, 1.11.1.6 | rsa:RSal33209_0845 | -
rxn38702_c: Indole Acetamide Hydrolase | Indole-3-acetamide + H2O → Indoleacetate + NH3 | cytosol | 3.5.1.4 | lagg:B0E33_10030 | -
rxn31901_c: Indole-3-acetaldehyde:NAD+ oxidoreductase | Indoleacetaldehyde + H2O + NAD ⇌ NADH + 2 H+ + Indoleacetate | cytosol | 1.2.1.3 | meg:DKB62_02315 | -
rxn02743_c: 2-Aminomuconate Aminohydrolase | o-Aminomuconate + H2O → 4-Oxalocrotonate + NH3 | cytosol | 3.5.99.5 | pact:CA264_19620 or sufl:FIL70_14010 | -
rxn33432_c: 5-Hydroxyindoleacetaldehyde:NAD+ oxidoreductase | 5-Hydroxyindoleacetaldehyde + H2O + NAD ⇌ 5-Hydroxyindoleacetate + NADH + 2 H+ | cytosol | 1.2.1.3 | meg:DKB62_02315 | -